Nucleocytoplasmic transport - Methanimicrococcus hongohii
KEGG pathway mehf03013
Organism: Methanimicrococcus hongohii (Prokaryotes > Archaea > Methanobacteriota > Methanimicrococcus)
Derived from the reference map by orthology, which does not show that the pathway is active here.
Only part of this genome's gene assignments is listed here.
Class: Genetic Information Processing > Translation

Genes
* tuf_1 (MmiHf6_06870): elongation factor 1-alpha [K03231]
